D-ribose degradation in Caviibacterium pharyngocola

Class: Carbohydrate metabolism. Proteins placed by automatic annotation (unreviewed entries).

Sub-pathway: D-ribose 5-phosphate from beta-D-ribopyranose
Step 1 of 2: D-ribose pyranase (EC 5.4.99.62). Genes: rbsD (CVP04_11905, A0A2M8RSP3)
  beta-D-ribopyranose = beta-D-ribofuranose [RHEA:25432]
Step 2 of 2: ribokinase (EC 2.7.1.15). Genes: rbsK (CVP04_11925, A0A2M8RSQ0)
  D-ribose + ATP = D-ribose 5-phosphate + ADP + H(+) [RHEA:13697]

Not placed at a step:
Member: deoxyribokinase (EC 2.7.1.229). Genes: rbsK (CVP04_05045, A0A2M8RWG7)
  2-deoxy-D-ribose + ATP = 2-deoxy-D-ribose 5-phosphate + ADP + H(+) [RHEA:30871]
